Phenylalanine metabolism in unclassified Alistipes (metagenomic species pangenome msp_0335)
Subsystem of Gut microbiome atlas model msp_0335, a genome-scale metabolic model of unclassified Alistipes (metagenomic species pangenome msp_0335). It holds 5 reactions.
The model file names no subsystems; reactions are grouped by the subsystem or pathway that their identifiers have in BiGG, VMH, KEGG or MetaCyc, so a group may be only a fragment of its pathway.

1. acetaldehyde:NAD+ oxidoreductase (CoA-acetylating) (rxn00171), EC 1.2.1.10
   NAD + CoA + Acetaldehyde → NADH + Acetyl-CoA + H+  (cytosol)

2. L-Phenylalanine:2-oxoglutarate aminotransferase (rxn00493), EC 2.6.1.1, 2.6.1.1, 2.6.1.9, 2.6.1.5, 2.6.1.57, 2.6.1.58, 2.6.1.9
   2-Oxoglutarate + L-Phenylalanine ⇌ L-Glutamate + Phenylpyruvate  (cytosol)

3. N-Benzoylglycine amidohydrolase (rxn01037), EC 3.5.1.32
   H2O + Hippurate ⇌ Glycine + Benzoate  (cytosol)

4. S-Adenosyl-L-methionine:caffeoyl-CoA 3-O-methyltransferase (rxn01426), EC 2.1.1.104
   S-Adenosyl-L-methionine + Caffeoyl-CoA → S-Adenosyl-homocysteine + H+ + Feruloyl-CoA  (cytosol)

5. Phenylacetate:CoA ligase (rxn01842), EC 6.2.1.30
   ATP + CoA + PACT → PPi + AMP + Phenylacetyl-CoA  (cytosol)